Peroxisome - Staphylococcus schleiferi 2317-03
KEGG pathway sscz04146
Organism: Staphylococcus schleiferi 2317-03 (Prokaryotes > Bacteria > Bacilli > Staphylococcus)
The steps and any description are KEGG's general ones. This genome's genes are matched to them by orthology.
Class: Cellular Processes > Transport and catabolism

## Genes
  RN70_01600: long-chain fatty acid--CoA ligase [K01897; EC 6.2.1.3]
  RN70_05545: isocitrate dehydrogenase [K00031; EC 1.1.1.42]
  RN70_00555: catalase [K03781; EC 1.11.1.6]
  RN70_01275: catalase [K03781; EC 1.11.1.6]
  RN70_06175: superoxide dismutase [K04564; EC 1.15.1.1]
  RN70_11110: long-chain fatty acid--CoA ligase
